A KEGG organism pathway
Organism: Ficedula albicollis (collared flycatcher) (Eukaryotes > Animals > Birds > Passeriformes)
The steps and any description are KEGG's general ones. This genome's genes are matched to them by orthology.

Reaction sequence 1
Step 1: D-Galactose <=> alpha-D-Galactose (R10619, EC 5.1.3.3). Catalysed by aldose 1-epimerase: GALM (101806474).
Step 2: alpha-D-Galactose => alpha-D-Galactose 1-phosphate. ATP + alpha-D-Galactose <=> ADP + alpha-D-Galactose 1-phosphate (R01092, EC 2.7.1.6). Catalysed by galactokinase: GALK1 (101811017).
Step 3: alpha-D-Galactose 1-phosphate + UDP-glucose <=> UDP-alpha-D-galactose + D-Glucose 1-phosphate. UDP-glucose + alpha-D-Galactose 1-phosphate <=> D-Glucose 1-phosphate + UDP-alpha-D-galactose (R00955, EC 2.7.7.12). Catalysed by UDPglucose--hexose-1-phosphate uridylyltransferase: GALT (101810770).
Step 4: UDP-alpha-D-galactose <=> UDP-glucose. UDP-glucose <=> UDP-alpha-D-galactose (R00291, EC 5.1.3.2). Catalysed by UDP-glucose 4-epimerase: GALE (101809278).

Further reactions
  D-Galactose <=> Galactitol. D-Galactose + NADH + H+ <=> Galactitol + NAD+ (R01093, EC 1.1.1.21). Catalysed by aldehyde reductase: 101816737, 101817845, 101818037, 101818225, 101818573.
  D-Tagatose 6-phosphate <=> D-Tagatose 1,6-bisphosphate. D-Tagatose 6-phosphate + ATP <=> D-Tagatose 1,6-bisphosphate + ADP (R03236, EC 2.7.1.11). Catalysed by 6-phosphofructokinase 1: PFKP (101811752), PFKM (101816728), PFKL (101816768).
  D-Tagatose 6-phosphate <=> D-Tagatose 1,6-bisphosphate. CTP + D-Tagatose 6-phosphate <=> CDP + D-Tagatose 1,6-bisphosphate (R03237, EC 2.7.1.11). Catalysed by 6-phosphofructokinase 1: PFKP, PFKM, PFKL.
  D-Tagatose 6-phosphate <=> D-Tagatose 1,6-bisphosphate. UTP + D-Tagatose 6-phosphate <=> UDP + D-Tagatose 1,6-bisphosphate (R03238, EC 2.7.1.11). Catalysed by 6-phosphofructokinase 1: PFKP, PFKM, PFKL.
  D-Tagatose 6-phosphate <=> D-Tagatose 1,6-bisphosphate. ITP + D-Tagatose 6-phosphate <=> IDP + D-Tagatose 1,6-bisphosphate (R03239, EC 2.7.1.11). Catalysed by 6-phosphofructokinase 1: PFKP, PFKM, PFKL.
  D-Galactose <=> Galactitol. D-Galactose + NADPH + H+ <=> Galactitol + NADP+ (R01095, EC 1.1.1.21). Catalysed by aldehyde reductase: 101816737, 101817845, 101818037, 101818225, 101818573.
  UDP-alpha-D-galactose => Lactose. UDP-alpha-D-galactose + D-Glucose <=> UDP + Lactose (R00503, EC 2.4.1.22). Catalysed by beta-1,4-galactosyltransferase 1: B4GALT1 (101807052); beta-1,4-galactosyltransferase 2: B4GALT2 (101805871).
  Lactose => alpha-D-Glucose + D-Galactose. Lactose + H2O <=> alpha-D-Glucose + D-Galactose (R01678, EC 3.2.1.108, 3.2.1.23). Catalysed by lactase-phlorizin hydrolase: LCT (101814034); beta-galactosidase: GLB1 (101818101).
  alpha-D-Glucose <=> alpha-D-Glucose 6-phosphate. ATP + alpha-D-Glucose <=> ADP + alpha-D-Glucose 6-phosphate (R01786, EC 2.7.1.1, 2.7.1.2). Catalysed by hexokinase: HK2 (101810322), HK3 (101813440), HKDC1 (101814475), HK1 (101814878); glucokinase: GCK (101821944).
  alpha-D-Glucose 6-phosphate <=> alpha-D-Glucose. alpha-D-Glucose 6-phosphate + H2O <=> alpha-D-Glucose + Orthophosphate (R01788, EC 3.1.3.9). Catalysed by glucose-6-phosphatase: G6PC1 (101813511), G6PC3 (101814845), G6PC2 (101820224).
  alpha-D-Galactosyl-(1->3)-1D-myo-inositol <=> D-Galactose + myo-Inositol. alpha-D-Galactosyl-(1->3)-1D-myo-inositol + H2O <=> myo-Inositol + D-Galactose (R01194, EC 3.2.1.22). Catalysed by alpha-galactosidase: GLA (101807824).
  Raffinose => Sucrose. Raffinose + H2O <=> D-Galactose + Sucrose (R01103, EC 3.2.1.22). Catalysed by alpha-galactosidase: GLA.
  Sucrose => D-Glucose + D-Fructose. Sucrose + H2O <=> D-Fructose + D-Glucose (R00801, EC 3.2.1.20). Catalysed by alpha-glucosidase: 101807061; maltase-glucoamylase: SI (101807450); lysosomal alpha-glucosidase: GAA (101807850), 101820296; neutral alpha-glucosidase C: GANC (101820872).
  Melibiose => D-Galactose + D-Glucose. Melibiose + H2O <=> D-Galactose + D-Glucose (R01101, EC 3.2.1.22). Catalysed by alpha-galactosidase: GLA.
  Stachyose => D-Galactose + Raffinose. Stachyose + H2O <=> Raffinose + D-Galactose (R03634, EC 3.2.1.22). Catalysed by alpha-galactosidase: GLA.
  D-Gal alpha 1->6D-Gal alpha 1->6D-Glucose => Melibiose + D-Galactose. D-Gal alpha 1->6D-Gal alpha 1->6D-Glucose + H2O <=> D-Galactose + Melibiose (R05549, EC 3.2.1.22). Catalysed by alpha-galactosidase: GLA.
  D-Glucose 1-phosphate <=> UDP-glucose. UTP + D-Glucose 1-phosphate <=> Diphosphate + UDP-glucose (R00289, EC 2.7.7.9). Catalysed by UTP--glucose-1-phosphate uridylyltransferase: UGP2 (101814938).
  D-Glucose 1-phosphate <=> alpha-D-Glucose 6-phosphate (R00959, EC 5.4.2.2). Catalysed by phosphoglucomutase: PGM1 (101805676); phosphoglucomutase / phosphopentomutase: PGM2 (101821251).
  3-beta-D-Galactosyl-sn-glycerol <=> Glycerol + D-Galactose. 3-beta-D-Galactosyl-sn-glycerol + H2O <=> D-Galactose + Glycerol (R01104, EC 3.2.1.22). Catalysed by alpha-galactosidase: GLA.
  Epimelibiose <=> D-Mannose + D-Galactose. Epimelibiose + H2O <=> D-Mannose + D-Galactose (R01329, EC 3.2.1.22). Catalysed by alpha-galactosidase: GLA.
  Melibiitol <=> D-Sorbitol + D-Galactose. Melibiitol + H2O <=> D-Sorbitol + D-Galactose (R02926, EC 3.2.1.22). Catalysed by alpha-galactosidase: GLA.

This pathway is Galactose metabolism - Ficedula albicollis (collared flycatcher).
KEGG pathway fab00052
Class: Metabolism > Carbohydrate metabolism

Modules complete in this genome
  Galactose degradation, Leloir pathway, galactose => alpha-D-glucose-1P (M00632)
  UDP-Gal biosynthesis, Gal => UDP-Gal (M00554)
